Flp/Tad pili in Pseudoxanthomonas spadix BD-a59

Genome GCF_000233915.3 (Gammaproteobacteria); 1 of 12 orthologous groups present.

- CpaF, Flp/Tad pilus assembly ATPase CpaF/TadA (COG4962): DSC_RS09020 (WP_014160854.1, 348 aa)
Not found in this genome: CpaA (COG4960), CpaB (COG3745), CpaC (COG4964), CpaE (COG4963), Flp (COG3847), RcpB (COG6008), TadB (COG4965), TadC (COG2064), TadD (COG5010), TadE (COG4961), TadF (COG6007)
